Organism: Microvirga guangxiensis. Proteins placed by automatic annotation (unreviewed entries).

Member: 4-hydroxybenzoate polyprenyltransferase (EC 2.5.1.39). Genes: ubiA (SAMN02927923_02663, A0A1G5JI28)
  all-trans-octaprenyl diphosphate + 4-hydroxybenzoate = 4-hydroxy-3-(all-trans-octaprenyl)benzoate + diphosphate [RHEA:27782]
Member: 2-methoxy-6-polyprenyl-1,4-benzoquinol methylase (EC 2.1.1.201); demethylmenaquinone methyltransferase (EC 2.1.1.163). Genes: ubiE (SAMN02927923_01515, A0A1G5GHP4)
  a 2-methoxy-6-(all-trans-polyprenyl)benzene-1,4-diol + S-adenosyl-L-methionine = a 5-methoxy-2-methyl-3-(all-trans-polyprenyl)benzene-1,4-diol + S-adenosyl-L-homocysteine + H(+) [RHEA:28286]
  a 2-demethylmenaquinol + S-adenosyl-L-methionine = a menaquinol + S-adenosyl-L-homocysteine + H(+) [RHEA:42640]
Member: 3-demethylubiquinol 3-O-methyltransferase (EC 2.1.1.64); 2-polyprenyl-6-hydroxyphenol methylase (EC 2.1.1.222). Genes: ubiG (SAMN02927923_01033, A0A1G5ELF0)
  a 3-demethylubiquinol + S-adenosyl-L-methionine = a ubiquinol + S-adenosyl-L-homocysteine + H(+) [RHEA:44380]
  a 3-(all-trans-polyprenyl)benzene-1,2-diol + S-adenosyl-L-methionine = a 2-methoxy-6-(all-trans-polyprenyl)phenol + S-adenosyl-L-homocysteine + H(+) [RHEA:31411]
Other members. Genes: SAMN02927923_00721 (A0A1G5DMD0), SAMN02927923_01516 (A0A1G5GK32), SAMN02927923_02406 (A0A1G5IZA4)

Pathway: ubiquinone biosynthesis (cofactor biosynthesis) in Microvirga guangxiensis.
